L-valine biosynthesis in Pseudomonas mucidolens

Class: Amino-acid biosynthesis. Proteins placed by automatic annotation (unreviewed entries).

Sub-pathway: L-valine from pyruvate
Step 1 of 4: acetolactate synthase (EC 2.2.1.6). Genes: SAMN05216202_3804 (A0A1H2NIZ9), SAMN05216202_3803 (A0A1H2NK21)
  2 pyruvate + H(+) = (2S)-2-acetolactate + CO2 [RHEA:25249]
Step 2 of 4: ketol-acid reductoisomerase (NADP(+)) (EC 1.1.1.86); ketol-acid reductoisomerase [NAD(P)(+)] (EC 1.1.1.383). Genes: ilvC (SAMN05216202_3802, A0A1H2NID3), ilvC (SAMN05216202_5171, A0A1H2P080)
  (2R)-2,3-dihydroxy-3-methylbutanoate + NADP(+) = (2S)-2-acetolactate + NADPH + H(+) [RHEA:22068]
  (2R,3R)-2,3-dihydroxy-3-methylpentanoate + NADP(+) = (S)-2-ethyl-2-hydroxy-3-oxobutanoate + NADPH + H(+) [RHEA:13493]
Step 3 of 4: dihydroxy-acid dehydratase (EC 4.2.1.9). Genes: ilvD (SAMN05216202_4967, A0A1H2NZG3)
  (2R)-2,3-dihydroxy-3-methylbutanoate = 3-methyl-2-oxobutanoate + H2O [RHEA:24809]
  (2R,3R)-2,3-dihydroxy-3-methylpentanoate = (S)-3-methyl-2-oxopentanoate + H2O [RHEA:27694]
Step 4 of 4: branched-chain-amino-acid transaminase (EC 2.6.1.42). Genes: SAMN05216202_1361 (A0A1H2MAU8)
  L-valine + 2-oxoglutarate = 3-methyl-2-oxobutanoate + L-glutamate [RHEA:24813]
  L-leucine + 2-oxoglutarate = 4-methyl-2-oxopentanoate + L-glutamate [RHEA:18321]
  L-isoleucine + 2-oxoglutarate = (S)-3-methyl-2-oxopentanoate + L-glutamate [RHEA:24801]
